# Lipopolysaccharide biosynthesis - Chelatococcus daeguensis
KEGG pathway cdq00540
Organism: Chelatococcus daeguensis (Prokaryotes > Bacteria > Alphaproteobacteria > Chelatococcus)
The steps and any description are KEGG's general ones. This genome's genes are matched to them by orthology.
Class: Metabolism > Glycan biosynthesis and metabolism

[KDO2-lipid A biosynthesis, Raetz pathway, LpxL-LpxM type (module M00060, partly present)]
1. UDP-N-acetyl-alpha-D-glucosamine => UDP-3-O-(3-hydroxytetradecanoyl)-N-acetylglucosamine. (3R)-3-Hydroxytetradecanoyl-[acyl-carrier protein] + UDP-N-acetyl-alpha-D-glucosamine <=> Acyl-carrier protein + UDP-3-O-(3-hydroxytetradecanoyl)-N-acetylglucosamine (R04567, EC 2.3.1.129). Catalysed by UDP-N-acetylglucosamine acyltransferase: BOQ54_09255.
2. UDP-3-O-(3-hydroxytetradecanoyl)-N-acetylglucosamine => UDP-3-O-(3-hydroxytetradecanoyl)-D-glucosamine. UDP-3-O-(3-hydroxytetradecanoyl)-N-acetylglucosamine + H2O <=> UDP-3-O-(3-hydroxytetradecanoyl)-D-glucosamine + Acetate (R04587, EC 3.5.1.108). Catalysed by UDP-3-O-[3-hydroxymyristoyl] N-acetylglucosamine deacetylase: BOQ54_12630.
3. UDP-3-O-(3-hydroxytetradecanoyl)-D-glucosamine => UDP-2,3-bis(3-hydroxytetradecanoyl)glucosamine. UDP-3-O-(3-hydroxytetradecanoyl)-D-glucosamine + (3R)-3-Hydroxytetradecanoyl-[acyl-carrier protein] <=> UDP-2,3-bis(3-hydroxytetradecanoyl)glucosamine + Acyl-carrier protein (R04550, EC 2.3.1.191). Catalysed by UDP-3-O-[3-hydroxymyristoyl] glucosamine N-acyltransferase: BOQ54_09245.
4. UDP-2,3-bis(3-hydroxytetradecanoyl)glucosamine => Lipid X. UDP-2,3-bis(3-hydroxytetradecanoyl)glucosamine + H2O <=> UMP + Lipid X (R04549, EC 3.6.1.54). Catalysed by UDP-2,3-diacylglucosamine hydrolase: BOQ54_09260.
5. UDP-2,3-bis(3-hydroxytetradecanoyl)glucosamine + Lipid X => Lipid A disaccharide. UDP-2,3-bis(3-hydroxytetradecanoyl)glucosamine + Lipid X <=> UDP + Lipid A disaccharide (R04606, EC 2.4.1.182). Catalysed by lipid-A-disaccharide synthase: BOQ54_09265.
6. Lipid A disaccharide => 2,3,2'3'-Tetrakis(3-hydroxytetradecanoyl)-D-glucosaminyl-1,6-beta-D-glucosamine 1,4'-bisphosphate. ATP + Lipid A disaccharide <=> ADP + 2,3,2'3'-Tetrakis(3-hydroxytetradecanoyl)-D-glucosaminyl-1,6-beta-D-glucosamine 1,4'-bisphosphate (R04657, EC 2.7.1.130). Catalysed by tetraacyldisaccharide 4'-kinase: BOQ54_05535.
7. 2,3,2'3'-Tetrakis(3-hydroxytetradecanoyl)-D-glucosaminyl-1,6-beta-D-glucosamine 1,4'-bisphosphate => 3-Deoxy-D-manno-octulosonyl-lipid IV(A). 2,3,2'3'-Tetrakis(3-hydroxytetradecanoyl)-D-glucosaminyl-1,6-beta-D-glucosamine 1,4'-bisphosphate + CMP-3-deoxy-D-manno-octulosonate <=> 3-Deoxy-D-manno-octulosonyl-lipid IV(A) + CMP (R04658, EC 2.4.99.12). Catalysed by 3-deoxy-D-manno-octulosonic-acid transferase: BOQ54_05540.
8. 3-Deoxy-D-manno-octulosonyl-lipid IV(A) => KDO2-lipid IVA. 3-Deoxy-D-manno-octulosonyl-lipid IV(A) + CMP-3-deoxy-D-manno-octulosonate <=> KDO2-lipid IVA + CMP (R05074, EC 2.4.99.13). Catalysed by 3-deoxy-D-manno-octulosonic-acid transferase: BOQ54_05540.
9. KDO2-lipid IVA => Lauroyl-KDO2-lipid IV(A). Dodecanoyl-[acyl-carrier protein] + KDO2-lipid IVA <=> Lauroyl-KDO2-lipid IV(A) + Acyl-carrier protein (R05146, EC 2.3.1.241). Catalysed by Kdo2-lipid IVA lauroyltransferase/acyltransferase: BOQ54_02255.
10. Lauroyl-KDO2-lipid IV(A) => KDO2-lipid A. Reaction R05075. No gene is listed for this step.

[Further reactions]
  Lipid IVB => Deacyl-lipid IVB. Lipid IVB + H2O <=> Deacyl-lipid IVB + (R)-3-Hydroxymyristic acid (R12198, EC 3.1.1.-). Catalysed by lipid A 3-O-deacylase: BOQ54_04320.
  2,3,2'3'-Tetrakis(3-hydroxytetradecanoyl)-D-glucosaminyl-1,6-beta-D-glucosamine 1,4'-bisphosphate => Deacyl-lipid IVA. 2,3,2'3'-Tetrakis(3-hydroxytetradecanoyl)-D-glucosaminyl-1,6-beta-D-glucosamine 1,4'-bisphosphate + H2O <=> Deacyl-lipid IVA + (R)-3-Hydroxymyristic acid (R12199, EC 3.1.1.-). Catalysed by lipid A 3-O-deacylase: BOQ54_04320.
  D-Arabinose 5-phosphate => 3-Deoxy-D-manno-octulosonate 8-phosphate. 3-Deoxy-D-manno-octulosonate 8-phosphate + Orthophosphate <=> Phosphoenolpyruvate + D-Arabinose 5-phosphate + H2O (R03254, EC 2.5.1.55). Catalysed by 2-dehydro-3-deoxyphosphooctonate aldolase (KDO 8-P synthase): BOQ54_09345.
  3-Deoxy-D-manno-octulosonate => CMP-3-deoxy-D-manno-octulosonate. CTP + 3-Deoxy-D-manno-octulosonate <=> Diphosphate + CMP-3-deoxy-D-manno-octulosonate (R03351, EC 2.7.7.38). Catalysed by 3-deoxy-manno-octulosonate cytidylyltransferase (CMP-KDO synthetase): BOQ54_16115.
  Octadecanoyl-[acyl-carrier protein] + H. pylori KDO2-lipid IVA <=> Stearoyl-KDO2-lipid IVA + Acyl-carrier protein (R12193, EC 2.3.1.-). Catalysed by Kdo2-lipid IVA lauroyltransferase/acyltransferase: BOQ54_02255.
  D-Arabinose 5-phosphate <=> D-Ribulose 5-phosphate (R01530, EC 5.3.1.13). Catalysed by arabinose-5-phosphate isomerase: BOQ54_14140.
  3-Deoxy-D-manno-octulosonyl-lipid IV(A) + CMP-3-deoxy-D-manno-octulosonate <=> Di[3-deoxy-D-manno-octulosonyl]-lipid IV(A) + CMP (R06285, EC 2.4.99.13). Catalysed by 3-deoxy-D-manno-octulosonic-acid transferase: BOQ54_05540.
